Organism: Quercus suber

Inferred computationally, by protein orthology, from the curated rice pathway; names of forms and residue numbers follow that pathway's proteins.

Steps (the source gives no order; links and order are inferred where one step's product is used by another):

Step 1. aspartate kinase plastidic
L-Asp + ATP -> 4-Phospho-L-aspartate + ADP
Compartment: plastid stroma
Catalyst: aspartate kinase, aspartate kinase activity (EC 2.7.2.4)
Where:
  L-Asp = L-aspartate(1-)
  4-Phospho-L-aspartate = 4-phospho-L-aspartic acid
  aspartate kinase = any of Homologues of aspartokinase (LOC_OS03G63330.1), gene-CFP56_47008
  Homologues of aspartokinase (LOC_OS03G63330.1) = any of gene-CFP56_15899, gene-CFP56_22585
Leads to: step 2

Step 2. aspartate-semialdehyde dehydrogenase plastidic
4-Phospho-L-aspartate + NADPH + H+ -> L-Aspartate 4-semialdehyde + NADP+ + Pi
Compartment: plastid stroma
Catalyst: gene-CFP56_02267, aspartate-semialdehyde dehydrogenase (NADP+) activity (EC 1.2.1.11)
Where:
  L-Aspartate 4-semialdehyde = L-aspartic 4-semialdehyde
Follows, from another pathway: aspartate kinase
Leads to: step 3

Step 3. dihydrodipicolinate synthase plastidic
L-Aspartate 4-semialdehyde + PYR -> 2,3-Dihydrodipicolinate + 2 H2O
Compartment: plastid stroma
Catalyst: Homologues of dihydrodipicolinate synthase (LOC_OS04G18200.1), amine-lyase activity (EC 4.3.3)
Where:
  PYR = pyruvate
  2,3-Dihydrodipicolinate = (S)-2,3-dihydrodipicolinic acid
  Homologues of dihydrodipicolinate synthase (LOC_OS04G18200.1) = any of gene-CFP56_60072, gene-CFP56_75838, gene-CFP56_22687
Leads to: step 4

Step 4. dihydrodipicolinate reductase plastidic
2,3-Dihydrodipicolinate + H+ + NAD(P)H -> L-2,3,4,5-Tetrahydrodipicolinate + NAD(P)+
Compartment: plastid stroma
Catalyst: dihydrodipicolinate reductase, 4-hydroxy-tetrahydrodipicolinate reductase activity (EC 1.17.1.8)
Where:
  NAD(P)H = any of NADH, NADPH
  L-2,3,4,5-Tetrahydrodipicolinate = (S)-2,3,4,5-tetrahydrodipicolinate(2-)
  NAD(P)+ = any of NAD+, NADP+
  dihydrodipicolinate reductase = any of Homologues of dihydrodipicolinate reductase (LOC_OS02G24020.1), gene-CFP56_44833
  Homologues of dihydrodipicolinate reductase (LOC_OS02G24020.1) = any of gene-CFP56_56368, gene-CFP56_56392
Follows, from another pathway: dihydrodipicolinate synthase
Leads to: step 5

Step 5. diaminopimelate aminotransferase plastidic
L-2,3,4,5-Tetrahydrodipicolinate + L-Glu + H2O -> LL-2,6-Diaminopimelate + 2OG
Compartment: plastid stroma
Catalyst: diaminopimelate aminotransferase, transaminase activity (EC 2.6.1)
Where:
  L-Glu = L-glutamate(1-)
  LL-2,6-Diaminopimelate = LL-2,6-diaminopimelic acid
  2OG = 2-oxoglutarate(2-)
  diaminopimelate aminotransferase = any of Homologues of Aminotransferase (LOC_Os03g09910), gene-CFP56_39893
  Homologues of Aminotransferase (LOC_Os03g09910) = any of gene-CFP56_57814, LOC112023739
Follows, from another pathway: dihydrodipicolinate reductase

Step 6. diaminopimelate decarboxylase plastidic
H+ + meso-diaminopimelate -> CO2 + L-Lys
Compartment: plastid stroma
Catalyst: Homologues of pyridoxal-dependent decarboxylase protein (LOC_OS02G24354.1), diaminopimelate decarboxylase activity (EC 4.1.1.20)
Where:
  meso-diaminopimelate = meso-2,6-diaminopimelic acid
  L-Lys = L-lysinium(1+)
  Homologues of pyridoxal-dependent decarboxylase protein (LOC_OS02G24354.1) = any of gene-CFP56_66225, gene-CFP56_71993

Participating genes (15): LOC112023739, gene-CFP56_02267, gene-CFP56_15899, gene-CFP56_22585, gene-CFP56_22687, gene-CFP56_39893, gene-CFP56_44833, gene-CFP56_47008, gene-CFP56_56368, gene-CFP56_56392, gene-CFP56_57814, gene-CFP56_60072, gene-CFP56_66225, gene-CFP56_71993, gene-CFP56_75838

Pathway: Lysine biosynthesis VI
Plant Reactome R-QSU-1119419; GO: obsolete L-lysine biosynthetic process via diaminopimelate (GO:0009089)

Parent pathway: Amino acid biosynthesis